Cell division > cell cycle organisation > metaphase to anaphase transition > Anaphase-Promoting Complex/Cyclosome (APC/C)-dependent ubiquitination > activator protein (CDC20)
Marchantia polymorpha, MapMan bin assignment (MapMan store resource 538)

Identifier: 13.2.4.1.4
Parent bin: Cell division > cell cycle organisation > metaphase to anaphase transition > Anaphase-Promoting Complex/Cyclosome (APC/C)-dependent ubiquitination

Genes assigned to this bin (2):
- mapoly0033s0088
- mapoly0007s0003
